Polyketide sugar unit biosynthesis - Corynebacterium humireducens
KEGG pathway chm00523
Organism: Corynebacterium humireducens (Prokaryotes > Bacteria > Actinomycetota > Corynebacterium)
The steps and any description are KEGG's general ones. This genome's genes are matched to them by orthology.
Class: Metabolism > Metabolism of terpenoids and polyketides

dTDP-L-Rha biosynthesis, Glc-1P => dTDP-L-Rha (module M00793, complete in this genome)
1) D-Glucose 1-phosphate => dTDP-glucose. dTTP + D-Glucose 1-phosphate <=> Diphosphate + dTDP-glucose (R02328, EC 2.7.7.24). Catalysed by glucose-1-phosphate thymidylyltransferase: B842_01210.
2) dTDP-glucose => dTDP-4-oxo-6-deoxy-D-glucose. dTDP-glucose <=> dTDP-4-oxo-6-deoxy-D-glucose + H2O (R06513, EC 4.2.1.46). Catalysed by dTDP-glucose 4,6-dehydratase: B842_01220.
3) dTDP-4-oxo-6-deoxy-D-glucose <=> dTDP-4-dehydro-beta-L-rhamnose (R06514, EC 5.1.3.13). Catalysed by dTDP-4-dehydrorhamnose 3,5-epimerase/reductase: B842_01215.
4) dTDP-4-dehydro-beta-L-rhamnose => dTDP-L-rhamnose. dTDP-L-rhamnose + NADP+ <=> dTDP-4-dehydro-beta-L-rhamnose + NADPH + H+ (R02777, EC 1.1.1.133). Catalysed by dTDP-4-dehydrorhamnose 3,5-epimerase/reductase: B842_01215.

Modules complete in this genome
* dTDP-L-Rha biosynthesis, Glc-1P => dTDP-L-Rha (M00793)
